# Histidine metabolism - Ralstonia nicotianae
KEGG pathway rnc00340
Organism: Ralstonia nicotianae (Prokaryotes > Bacteria > Betaproteobacteria > Ralstonia)
Derived from the reference map by orthology, which does not show that the pathway is active here.
Class: Metabolism > Amino acid metabolism

[Histidine biosynthesis, PRPP => histidine (module M00026, complete in this genome)]
Step 1: 5-Phospho-alpha-D-ribose 1-diphosphate <=> 1-(5-Phospho-D-ribosyl)-ATP. 1-(5-Phospho-D-ribosyl)-ATP + Diphosphate <=> ATP + 5-Phospho-alpha-D-ribose 1-diphosphate (R01071, EC 2.4.2.17). Catalysed by ATP phosphoribosyltransferase: GO999_02155; ATP phosphoribosyltransferase regulatory subunit: GO999_10295.
Step 2: 1-(5-Phospho-D-ribosyl)-ATP => Phosphoribosyl-AMP. 1-(5-Phospho-D-ribosyl)-ATP + H2O <=> Phosphoribosyl-AMP + Diphosphate (R04035, EC 3.6.1.31). Catalysed by phosphoribosyl-ATP pyrophosphohydrolase: GO999_02200.
Step 3: Phosphoribosyl-AMP => 5-(5-Phospho-D-ribosylaminoformimino)-1-(5-phosphoribosyl)-imidazole-4-carboxamide. Phosphoribosyl-AMP + H2O <=> 5-(5-Phospho-D-ribosylaminoformimino)-1-(5-phosphoribosyl)-imidazole-4-carboxamide (R04037, EC 3.5.4.19). Catalysed by phosphoribosyl-AMP cyclohydrolase: hisI (GO999_02195).
Step 4: 5-(5-Phospho-D-ribosylaminoformimino)-1-(5-phosphoribosyl)-imidazole-4-carboxamide <=> N-(5'-Phospho-D-1'-ribulosylformimino)-5-amino-1-(5''-phospho-D-ribosyl)-4-imidazolecarboxamide (R04640, EC 5.3.1.16). Catalysed by phosphoribosylformimino-5-aminoimidazole carboxamide ribotide isomerase: hisA (GO999_02185).
Step 5: N-(5'-Phospho-D-1'-ribulosylformimino)-5-amino-1-(5''-phospho-D-ribosyl)-4-imidazolecarboxamide => D-erythro-1-(Imidazol-4-yl)glycerol 3-phosphate. N-(5'-Phospho-D-1'-ribulosylformimino)-5-amino-1-(5''-phospho-D-ribosyl)-4-imidazolecarboxamide + L-Glutamine <=> D-erythro-1-(Imidazol-4-yl)glycerol 3-phosphate + 1-(5'-Phosphoribosyl)-5-amino-4-imidazolecarboxamide + L-Glutamate (R04558, EC 4.3.2.10). Catalysed by imidazole glycerol-phosphate synthase subunit HisF: hisF (GO999_02190); imidazole glycerol-phosphate synthase subunit HisH: hisH (GO999_02180).
Step 6: D-erythro-1-(Imidazol-4-yl)glycerol 3-phosphate => 3-(Imidazol-4-yl)-2-oxopropyl phosphate. D-erythro-1-(Imidazol-4-yl)glycerol 3-phosphate <=> 3-(Imidazol-4-yl)-2-oxopropyl phosphate + H2O (R03457, EC 4.2.1.19). Catalysed by imidazoleglycerol-phosphate dehydratase: hisB (GO999_02170).
Step 7: 3-(Imidazol-4-yl)-2-oxopropyl phosphate <=> L-Histidinol phosphate. L-Histidinol phosphate + 2-Oxoglutarate <=> 3-(Imidazol-4-yl)-2-oxopropyl phosphate + L-Glutamate (R03243, EC 2.6.1.9). Catalysed by histidinol-phosphate aminotransferase: GO999_02165, GO999_11885.
Step 8: L-Histidinol phosphate => L-Histidinol. Reaction R03013. No gene is listed for this step.
Step 9: L-Histidinol => L-Histidinal. L-Histidinol + NAD+ <=> L-Histidinal + NADH + H+ (R03012, EC 1.1.1.23). Catalysed by histidinol dehydrogenase: hisD (GO999_02160).
Step 10: L-Histidinal => L-Histidine. L-Histidinal + H2O + NAD+ <=> L-Histidine + NADH + H+ (R01163, EC 1.1.1.23). Catalysed by histidinol dehydrogenase: hisD.

[Histidine degradation, histidine => N-formiminoglutamate => glutamate (module M00045, complete in this genome)]
Step 1: L-Histidine => Urocanate. L-Histidine <=> Urocanate + Ammonia (R01168, EC 4.3.1.3). Catalysed by histidine ammonia-lyase: GO999_23795, hutH (GO999_03740).
Step 2: Urocanate => 4-Imidazolone-5-propanoate. 4-Imidazolone-5-propanoate <=> Urocanate + H2O (R02914, EC 4.2.1.49). Catalysed by urocanate hydratase: GO999_03735.
Step 3: 4-Imidazolone-5-propanoate => N-Formimino-L-glutamate. 4-Imidazolone-5-propanoate + H2O <=> N-Formimino-L-glutamate (R02288, EC 3.5.2.7). Catalysed by imidazolonepropionase: GO999_03750.
Step 4: N-Formimino-L-glutamate => N-Formyl-L-glutamate. Reaction R02286. No gene is listed for this step.
Step 5: N-Formyl-L-glutamate => L-Glutamate. Reaction R00525. No gene is listed for this step.
  Alternative to steps 4-5: N-Formimino-L-glutamate => L-Glutamate. N-Formimino-L-glutamate + H2O <=> L-Glutamate + Formamide (R02285, EC 3.5.3.8). Catalysed by formiminoglutamase: GO999_03745.

[Further reactions]
  L-Histidine => Hercynine. L-Histidine + 3 S-Adenosyl-L-methionine + H+ <=> Hercynine + 3 S-Adenosyl-L-homocysteine (R01169, EC 2.1.1.44). Catalysed by L-histidine Nalpha-methyltransferase: egtD (GO999_11660).
  Imidazole-4-acetaldehyde => Imidazole-4-acetate. Imidazole-4-acetaldehyde + NAD+ + H2O <=> Imidazole-4-acetate + NADH + H+ (R04065, EC 1.2.1.3). Catalysed by aldehyde dehydrogenase (NAD+): GO999_05170, GO999_09055.

[Modules complete in this genome]
  Histidine biosynthesis, PRPP => histidine (M00026)
  Histidine degradation, histidine => N-formiminoglutamate => glutamate (M00045)
